A KEGG organism pathway
Organism: Prunus mume (Japanese apricot) (Eukaryotes > Plants > Eudicots > Rose family)
Derived from the reference map by orthology, which does not show that the pathway is active here.

Reactions
- 1-Phosphatidyl-D-myo-inositol => (GlcNAc)1 (Ino-P)1. UDP-N-acetyl-D-glucosamine + 1-Phosphatidyl-D-myo-inositol <=> UDP + G00143 (R05916, EC 2.4.1.198). Catalysed by phosphatidylinositol N-acetylglucosaminyltransferase subunit A: 103321375, 103329217; phosphatidylinositol N-acetylglucosaminyltransferase subunit C: 103336442.

This pathway is Glycosylphosphatidylinositol (GPI)-anchor biosynthesis - Prunus mume (Japanese apricot).
KEGG pathway pmum00563
Class: Metabolism > Glycan biosynthesis and metabolism
